Biotin biosynthesis in Natranaerovirga pectinivora

Class: Cofactor biosynthesis. Proteins placed by automatic annotation (unreviewed entries).

Sub-pathway: biotin from 7,8-diaminononanoate
Step 2 of 2: biotin synthase (EC 2.8.1.6). Genes: bioB (EDC18_10611, A0A4R3MPL5)
  (4R,5S)-dethiobiotin + (sulfur carrier)-SH + 2 reduced [2Fe-2S]-[ferredoxin] + 2 S-adenosyl-L-methionine = (sulfur carrier)-H + biotin + 2 5'-deoxyadenosine + 2 L-methionine + 2 oxidized [2Fe-2S]-[ferredoxin] [RHEA:22060]
